Organism: Algoriphagus boseongensis. Proteins placed by automatic annotation (unreviewed entries).

Sub-pathway: heme O from protoheme
Step 1 of 1: heme o synthase (EC 2.5.1.141). Genes: ctaB (DFQ04_2731, A0A4R6T5M2)
  heme b + (2E,6E)-farnesyl diphosphate + H2O = Fe(II)-heme o + diphosphate [RHEA:28070]

Pathway: heme O biosynthesis (porphyrin-containing compound metabolism) in Algoriphagus boseongensis.
